Organism: Mandrillus leucophaeus. Proteins placed by automatic annotation (unreviewed entries).

Member: diphthine--ammonia ligase (EC 6.3.1.14). Genes: ENSMLEG00000040602.1 (A0A2K5ZYC5)
  diphthine-[translation elongation factor 2] + NH4(+) + ATP = diphthamide-[translation elongation factor 2] + AMP + diphosphate + H(+) [RHEA:19753]
Member: 2-(3-amino-3-carboxypropyl)histidine synthase (EC 2.5.1.108). Genes: ENSMLEG00000041378.1 (A0A2K6A321)
  L-histidyl-[translation elongation factor 2] + S-adenosyl-L-methionine = 2-[(3S)-amino-3-carboxypropyl]-L-histidyl-[translation elongation factor 2] + S-methyl-5'-thioadenosine + H(+) [RHEA:36783]
Member: diphthine methyl ester synthase (EC 2.1.1.314). Genes: ENSMLEG00000036380.1 (A0A2K5Z9G3)
  2-[(3S)-amino-3-carboxypropyl]-L-histidyl-[translation elongation factor 2] + 4 S-adenosyl-L-methionine = diphthine methyl ester-[translation elongation factor 2] + 4 S-adenosyl-L-homocysteine + 3 H(+) [RHEA:42652]
Other members. Genes: ENSMLEG00000028320.1 (A0A2K5XYB8)

Pathway: peptidyl-diphthamide biosynthesis (protein modification) in Mandrillus leucophaeus.
